Cell wall organisation > hemicellulose > xylan > modification and degradation
Solanum tuberosum, MapMan bin assignment (Mercator4 v7, UniTato)

Identifier: 21.2.2.2
Parent bin: Cell wall organisation > hemicellulose > xylan
Child terms with annotated genes: Cell wall organisation > hemicellulose > xylan > modification and degradation > xylan O-acetyltransferase *(RWA1/2/++) (3); Cell wall organisation > hemicellulose > xylan > modification and degradation > xylan O-acetyltransferase *(XOAT1/2/++) (15); Cell wall organisation > hemicellulose > xylan > modification and degradation > glucuronoxylan 4-O-methyltransferase *(GXM1/2/3) (2); 21 > 2 > 2 > 2 > 4 (3); Cell wall organisation > hemicellulose > xylan > modification and degradation > xylan 2-O-arabinopyranosyltransferase *(XAPT1) (1)

Cell wall organisation > hemicellulose > xylan > modification and degradation > xylan O-acetyltransferase *(RWA1/2/++) (3):
Soltu.DM.02G014140, Soltu.DM.03G000940, Soltu.DM.01G018790

Cell wall organisation > hemicellulose > xylan > modification and degradation > xylan O-acetyltransferase *(XOAT1/2/++) (15):
Soltu.DM.02G022940, Soltu.DM.02G022950, Soltu.DM.03G013120, Soltu.DM.03G013300, Soltu.DM.05G022470, Soltu.DM.05G022580, Soltu.DM.06G009650, Soltu.DM.06G010280, Soltu.DM.07G020620, Soltu.DM.09G007590, Soltu.DM.09G009130, Soltu.DM.10G019330, Soltu.DM.10G019580, Soltu.DM.10G022480, Soltu.DM.12G030030

Cell wall organisation > hemicellulose > xylan > modification and degradation > glucuronoxylan 4-O-methyltransferase *(GXM1/2/3) (2):
- Soltu.DM.11G013310
- Soltu.DM.01G042290

21 > 2 > 2 > 2 > 4 (3):
- Soltu.DM.04G031910
- Soltu.DM.12G006360
- Soltu.DM.04G031900

Cell wall organisation > hemicellulose > xylan > modification and degradation > xylan 2-O-arabinopyranosyltransferase *(XAPT1) (1):
- Soltu.DM.02G001730
